A KEGG organism pathway
Organism: Jeotgalibacillus malaysiensis (Prokaryotes > Bacteria > Bacilli > Jeotgalibacillus)
Derived from the reference map by orthology, which does not show that the pathway is active here.

Reactions
  Succinate + Quinone => Fumarate + Hydroquinone. Quinone + Succinate <=> Hydroquinone + Fumarate (R02164, EC 1.3.5.1). Catalysed by succinate dehydrogenase flavoprotein subunit: JMA_23770; succinate dehydrogenase iron-sulfur subunit: JMA_23760; succinate dehydrogenase cytochrome b subunit: JMA_23780.

Other genes on the map
  JMA_15140: cytochrome D ubiquinol oxidase subunit I [K00425; EC 7.1.1.7]
  JMA_15150: cytochrome D ubiquinol oxidase subunit II [K00426; EC 7.1.1.7]
  JMA_14980: polyphosphate kinase [K00937; EC 2.7.4.1]
  JMA_30110: F-type H+-transporting ATPase subunit a [K02108]
  JMA_30090: F-type H+-transporting ATPase subunit b [K02109]
  JMA_30100: F-type H+-transporting ATPase subunit c [K02110]
  JMA_30070: F0F1 ATP synthase subunit alpha [K02111; EC 7.1.2.2, 7.2.2.1]
  JMA_30050: F0F1 ATP synthase subunit beta [K02112; EC 7.1.2.2, 7.2.2.1]
  JMA_30080: F-type H+-transporting ATPase subunit delta [K02113]
  JMA_30040: F-type H+-transporting ATPase subunit epsilon [K02114]
  JMA_30060: F-type H+-transporting ATPase subunit gamma [K02115]
  JMA_15520: heme O synthase, protoheme IX farnesyltransferase [K02257; EC 2.5.1.141]
  JMA_15510: heme A synthase [K02259; EC 1.17.99.9]
  JMA_15540: cytochrome C oxidase [K02274; EC 7.1.1.9]
  JMA_36280: hypothetical protein [K02274; EC 7.1.1.9]
  JMA_15530: cytochrome B [K02275; EC 7.1.1.9]
  JMA_36290: cytochrome B5 [K02275; EC 7.1.1.9]
  JMA_15550: cytochrome B oxidoreductase [K02276; EC 7.1.1.9]
  JMA_15560: cytochrome-c oxidase [K02277; EC 7.1.1.9]
  JMA_26000: NADH dehydrogenase [K03885; EC 1.6.5.9]
  JMA_26060: NADH dehydrogenase [K03885; EC 1.6.5.9]
  JMA_19760: menaquinol-cytochrome C reductase iron-sulfur subunit [K03886; EC 7.1.1.8]
  JMA_19750: cytochrome B6 [K03887; EC 7.1.1.8]
  JMA_19740: cytochrome CBB3 [K03888; EC 7.1.1.8]
  JMA_27720: pyrophosphatase [K06019; EC 3.6.1.1]
  JMA_07040: pyrophosphatase [K15986; EC 3.6.1.1]

Name of this pathway: Oxidative phosphorylation - Jeotgalibacillus malaysiensis
KEGG pathway jeo00190
Class: Metabolism > Energy metabolism

Modules complete in this genome
  Cytochrome bc1 complex respiratory unit (M00151)
  Cytochrome c oxidase, prokaryotes (M00155)
  F-type ATPase, prokaryotes and chloroplasts (M00157)
